A KEGG organism pathway
Organism: Cupriavidus basilensis (Prokaryotes > Bacteria > Betaproteobacteria > Cupriavidus)
Genes are placed on KEGG's reference pathway by orthology. The organism may not use every step.

[Reactions]
- Ethylbenzene => Styrene. Ethylbenzene <=> Styrene + 2 H+ (R05424, EC 1.14.12.12). Catalysed by naphthalene 1,2-dioxygenase ferredoxin component: RR42_s2753; naphthalene 1,2-dioxygenase ferredoxin reductase component: RR42_s2750.
- Ethylbenzene => (S)-1-Phenylethanol. Ethylbenzene + Oxygen + NADH + H+ <=> (S)-1-Phenylethanol + NAD+ + H2O (R05425, EC 1.14.12.12). Catalysed by naphthalene 1,2-dioxygenase ferredoxin component: RR42_s2753; naphthalene 1,2-dioxygenase ferredoxin reductase component: RR42_s2750.
- Acetophenone => 2-Hydroxyacetophenone. 2 Acetophenone + Oxygen <=> 2 2-Hydroxyacetophenone (R05427, EC 1.14.12.12). Catalysed by naphthalene 1,2-dioxygenase ferredoxin component: RR42_s2753; naphthalene 1,2-dioxygenase ferredoxin reductase component: RR42_s2750.
- Benzoylacetyl-CoA => Acetyl-CoA + Benzoyl-CoA. Benzoylacetyl-CoA + CoA <=> Benzoyl-CoA + Acetyl-CoA (R05506, EC 2.3.1.16). Catalysed by acetyl-CoA acyltransferase: RR42_m0517, RR42_m0620, RR42_m2070, RR42_m2234, RR42_s0906, RR42_s2322, RR42_s2328, RR42_s3249.
- (S)-1-Phenylethanol => Acetophenone. (S)-1-Phenylethanol + Oxygen + NADH + H+ <=> Acetophenone + NAD+ + 2 H2O (R05426, EC 1.14.12.12). Catalysed by naphthalene 1,2-dioxygenase ferredoxin component: RR42_s2753; naphthalene 1,2-dioxygenase ferredoxin reductase component: RR42_s2750.

Name of this pathway: Ethylbenzene degradation - Cupriavidus basilensis
KEGG pathway cbw00642
Class: Metabolism > Xenobiotics biodegradation and metabolism
